Fatty acid elongation - Zygotorulaspora mrakii
KEGG pathway zmk00062
Organism: Zygotorulaspora mrakii (Eukaryotes > Fungi > Ascomycetes > Saccharomycetes)
Projected from a reference pathway through KEGG orthologs, so not all of it need apply to this organism.
Only part of this genome's gene assignments is listed here.
Class: Metabolism > Lipid metabolism

[Reactions]
trans-2,3-Dehydroacyl-CoA => Acyl-CoA. Acyl-CoA + NADP+ <=> trans-2,3-Dehydroacyl-CoA + NADPH + H+ (R07162, EC 1.3.1.38). Catalysed by mitochondrial enoyl-[acyl-carrier protein] reductase / trans-2-enoyl-CoA reductase: HG535_0C02100.
trans-Hex-2-enoyl-CoA => Hexanoyl-CoA. trans-Hex-2-enoyl-CoA + NADPH + H+ <=> Hexanoyl-CoA + NADP+ (R06985, EC 1.3.1.38). Catalysed by mitochondrial enoyl-[acyl-carrier protein] reductase / trans-2-enoyl-CoA reductase: HG535_0C02100.
trans-Oct-2-enoyl-CoA => Octanoyl-CoA. Octanoyl-CoA + NADP+ <=> trans-Oct-2-enoyl-CoA + NADPH + H+ (R03776, EC 1.3.1.38). Catalysed by mitochondrial enoyl-[acyl-carrier protein] reductase / trans-2-enoyl-CoA reductase: HG535_0C02100.
trans-Dec-2-enoyl-CoA => Decanoyl-CoA. Decanoyl-CoA + NADP+ <=> trans-Dec-2-enoyl-CoA + NADPH + H+ (R04753, EC 1.3.1.38). Catalysed by mitochondrial enoyl-[acyl-carrier protein] reductase / trans-2-enoyl-CoA reductase: HG535_0C02100.
2-trans-Dodecenoyl-CoA => Lauroyl-CoA. Lauroyl-CoA + NADP+ <=> 2-trans-Dodecenoyl-CoA + NADPH + H+ (R03856, EC 1.3.1.38). Catalysed by mitochondrial enoyl-[acyl-carrier protein] reductase / trans-2-enoyl-CoA reductase: HG535_0C02100.
trans-Tetradec-2-enoyl-CoA => Tetradecanoyl-CoA. Tetradecanoyl-CoA + NADP+ <=> trans-Tetradec-2-enoyl-CoA + NADPH + H+ (R03989, EC 1.3.1.38). Catalysed by mitochondrial enoyl-[acyl-carrier protein] reductase / trans-2-enoyl-CoA reductase: HG535_0C02100.
trans-Hexadec-2-enoyl-CoA => Palmitoyl-CoA. Palmitoyl-CoA + NADP+ <=> trans-Hexadec-2-enoyl-CoA + NADPH + H+ (R01278, EC 1.3.1.38). Catalysed by mitochondrial enoyl-[acyl-carrier protein] reductase / trans-2-enoyl-CoA reductase: HG535_0C02100.
Palmitoyl-CoA => Hexadecanoic acid. Palmitoyl-CoA + H2O <=> CoA + Hexadecanoic acid (R01274, EC 3.1.2.2). Catalysed by acyl-coenzyme A thioesterase 1/2/4: HG535_0B00590.
Malonyl-CoA + Very-long-chain acyl-CoA => Very-long-chain 3-oxoacyl-CoA. Very-long-chain acyl-CoA + Malonyl-CoA <=> Very-long-chain 3-oxoacyl-CoA + CO2 + CoA (R10825, EC 2.3.1.199). Catalysed by fatty acid elongase 2: HG535_0A01530; fatty acid elongase 3: HG535_0F01680.
Very-long-chain 3-oxoacyl-CoA => Very-long-chain (3R)-3-hydroxyacyl-CoA. Very-long-chain (3R)-3-hydroxyacyl-CoA + NADP+ <=> Very-long-chain 3-oxoacyl-CoA + NADPH + H+ (R10826, EC 1.1.1.330). Catalysed by 17beta-estradiol 17-dehydrogenase / very-long-chain 3-oxoacyl-CoA reductase: HG535_0C01220.
Very-long-chain (3R)-3-hydroxyacyl-CoA => Very-long-chain trans-2,3-dehydroacyl-CoA. Very-long-chain (3R)-3-hydroxyacyl-CoA <=> Very-long-chain trans-2,3-dehydroacyl-CoA + H2O (R10827, EC 4.2.1.134). Catalysed by very-long-chain (3R)-3-hydroxyacyl-CoA dehydratase: HG535_0H01030.
Very-long-chain trans-2,3-dehydroacyl-CoA => Long-chain acyl-CoA. Very-long-chain acyl-CoA + NADP+ <=> Very-long-chain trans-2,3-dehydroacyl-CoA + NADPH + H+ (R10828, EC 1.3.1.93). Catalysed by very-long-chain enoyl-CoA reductase: HG535_0C02530.
Long-chain acyl-CoA => Long-chain fatty acid. Long-chain acyl-CoA + H2O <=> Long-chain fatty acid + CoA (R09450, EC 3.1.2.2). Catalysed by acyl-coenzyme A thioesterase 1/2/4: HG535_0B00590.

[Modules complete in this genome]
Fatty acid elongation in endoplasmic reticulum (M00415)
